# Drug metabolism - other enzymes - Mycobacterium kubicae
KEGG pathway mku00983
Organism: Mycobacterium kubicae (Prokaryotes > Bacteria > Actinomycetota > Mycobacterium)
Projected from a reference pathway through KEGG orthologs, so not all of it need apply to this organism.
Class: Metabolism > Xenobiotics biodegradation and metabolism

[Reactions]
  5'-Deoxy-5-fluorocytidine => Doxifluridine (JP19/INN). 5'-Deoxy-5-fluorocytidine + H2O <=> 5'-Deoxy-5-fluorouridine + Ammonia (R08221, EC 3.5.4.5). Catalysed by cytidine deaminase: I2456_06155.
  Doxifluridine (JP19/INN) => Fluorouracil (JP19/USP/INN). 5'-Deoxy-5-fluorouridine + Orthophosphate <=> 5-FU + 5-Deoxyribose-1-phosphate (R08222, EC 2.4.2.4). Catalysed by thymidine phosphorylase: I2456_06160.
  5-Fluorodeoxyuridine diphosphate => 5-Fluorodeoxyuridine triphosphate. ATP + 5-Fluorodeoxyuridine diphosphate <=> ADP + 5-Fluorodeoxyuridine triphosphate (R11895, EC 2.7.4.6). Catalysed by nucleoside-diphosphate kinase: ndk (I2456_18220).
  5-Fluorodeoxyuridine triphosphate => 5-Fluorodeoxyuridine monophosphate. 5-Fluorodeoxyuridine triphosphate + H2O <=> 5-Fluorodeoxyuridine monophosphate + Diphosphate (R11896, EC 3.6.1.23). Catalysed by dUTP diphosphatase: dut (I2456_09950).
  5-Fluorouridine diphosphate => 5-Fluorouridine triphosphate. ATP + 5-Fluorouridine diphosphate <=> ADP + 5-Fluorouridine triphosphate (R11894, EC 2.7.4.6). Catalysed by nucleoside-diphosphate kinase: ndk.
  Fluorouracil (JP19/USP/INN) <=> Floxuridine (USP/INN). 5-FU + 2-Deoxy-D-ribose 1-phosphate <=> 5-Fluorodeoxyuridine + Orthophosphate (R08230, EC 2.4.2.4). Catalysed by thymidine phosphorylase: I2456_06160.
  6-Methylmercaptopurine => 6-Methylthiopurine 5'-monophosphate ribonucleotide. 6-Methylmercaptopurine + 5-Phospho-alpha-D-ribose 1-diphosphate <=> 6-Methylthiopurine 5'-monophosphate ribonucleotide + Diphosphate (R08238, EC 2.4.2.8). Catalysed by hypoxanthine phosphoribosyltransferase: hpt (I2456_25975).
  Mercaptopurine (INN) => 6-Thioinosine-5'-monophosphate. 6-Mercaptopurine + 5-Phospho-alpha-D-ribose 1-diphosphate <=> 6-Thioinosine-5'-monophosphate + Diphosphate (R08237, EC 2.4.2.8). Catalysed by hypoxanthine phosphoribosyltransferase: hpt.
  6-Thioinosine-5'-monophosphate => 6-Thioxanthine 5'-monophosphate. 6-Thioinosine-5'-monophosphate + NAD+ + H2O <=> 6-Thioxanthine 5'-monophosphate + NADH + H+ (R08240, EC 1.1.1.205). Catalysed by IMP dehydrogenase: guaB (I2456_05805), I2456_05810.
  6-Thioxanthine 5'-monophosphate => 6-Thioguanosine monophosphate. 6-Thioxanthine 5'-monophosphate + ATP + L-Glutamine + H2O <=> 6-Thioguanosine monophosphate + AMP + Diphosphate + L-Glutamate (R08244, EC 6.3.5.2). Catalysed by GMP synthase (glutamine-hydrolysing): guaA (I2456_05850).
  6-Mercaptopurine ribonucleoside triphosphate => 6-Thioinosine-5'-monophosphate. 6-Mercaptopurine ribonucleoside triphosphate + H2O <=> 6-Thioinosine-5'-monophosphate + Diphosphate (R08243, EC 3.6.1.66). Catalysed by XTP/dITP diphosphohydrolase: rdgB (I2456_19185).
  Tioguanine (INN) => 6-Thioguanosine monophosphate. Thioguanine + 5-Phospho-alpha-D-ribose 1-diphosphate <=> 6-Thioguanosine monophosphate + Diphosphate (R08245, EC 2.4.2.8). Catalysed by hypoxanthine phosphoribosyltransferase: hpt.
  Isoniazid (JP19/USP/INN) => N-Acetylisoniazid. Acetyl-CoA + Isoniazid <=> CoA + N-Acetylisoniazid (R08248, EC 2.3.1.5). Catalysed by arylamine N-acetyltransferase: I2456_25660.
  Acetylhydrazine => N,N'-Diacetylhydrazine. Acetyl-CoA + Acetylhydrazine <=> CoA + N,N'-Diacetylhydrazine (R08250, EC 2.3.1.5). Catalysed by arylamine N-acetyltransferase: I2456_25660.
  Hydrazine => Acetylhydrazine. Acetyl-CoA + Hydrazine <=> CoA + Acetylhydrazine (R11902, EC 2.3.1.5). Catalysed by arylamine N-acetyltransferase: I2456_25660.
  Isoniazid (JP19/USP/INN) => Isonicotinoyl radical. Isoniazid + Hydrogen peroxide <=> Isonicotinoyl radical + Diimine + 2 H2O (R11906, EC 1.11.1.21). Catalysed by catalase-peroxidase: katG (I2456_14180).
